EMBL GEMs Mesorhizobium alhagi CCNWXJ12 2: Reactions with no subsystem
Organism: Mesorhizobium alhagi CCNWXJ12 2
12 reactions and 10 genes.

1. Cysteine transaminase irreversible, EC 2.6.1.3
   L-Glutamate + Mercaptopyruvate => 2-Oxoglutarate + L-Cysteine  (cytosol)
   Genes: WP_008835433.1 or WP_008835720.1

2. SCYSSL
   2 Reduced glutathione + S-Sulfo-L-cysteine <=> L-Cysteine + Oxidized glutathione + H+ + Sulfite  (cytosol)

3. Biomass reaction
   0.000215957 10-Formyltetrahydrofolate + 0.497466 L-Alanine + 0.000215957 S-Adenosyl-L-methionine + 0.286451 L-Arginine + 0.233442 L-Asparagine + 0.233442 L-Aspartate + 52.4155 ATP + 0.00504062 Calcium + 0.00504062 Chloride + 0.000557809 CoA + 9.68419e-05 Co2+ + 0.129292 CTP + 0.000686609 Cu2+ + 0.0886878 L-Cysteine + 0.0253397 DATP + 0.0261638 DCTP + 0.0261638 DGTP + 0.0253397 DTTP + 0.000215957 FAD + 0.00650293 Fe2+ + 0.00756142 Fe3+ + 0.254849 L-Glutamine + 0.254849 L-Glutamate + 0.59329 Glycine + 0.208303 GTP + 47.0666 H2O + 0.0917461 L-Histidine + 0.281354 L-Isoleucine + 0.189029 Potassium + 0.436303 L-Leucine + 0.332324 L-Lysine + 0.148832 L-Methionine + 0.00840103 Magnesium + 0.000215957 5,10-Methylenetetrahydrofolate + 0.000669178 Mn2+ + 9.68419e-05 Menaquinol 8 + 0.00177318 NAD+ + 0.000432883 NADP+ + 0.179414 L-Phenylalanine + 0.214074 L-Proline + 0.000215957 Pyridoxal 5'-phosphate + 0.000215957 Riboflavin + 0.208977 L-Serine + 0.004201 Sulfate + 0.000215957 5,6,7,8-Tetrahydrofolate + 0.000215957 Thiamine diphosphate + 0.245675 L-Threonine + 0.0550478 L-Tryptophan + 0.133541 L-Tyrosine + 0.0968419 Undecaprenyl-diphospho-N-acetylmuramoyl-(N-acetylglucosamine)-L-ala-D-glu-meso-2,6-diaminopimeloyl-D-ala-D-ala + 0.139553 UTP + 0.409798 L-Valine + 0.000330231 Zinc => 52.2462 ADP + 52.2462 H+ + 52.242 Phosphate + 0.749462 Diphosphate  (cytosol)

4. Cystathionine b synthase
   L-Homocysteine + L-Serine => H2O + L Cystathionine  (cytosol)

5. Cystathionine g lyase
   H2O + L Cystathionine => 2-Oxobutanoate + L-Cysteine + Ammonium  (cytosol)
   Genes: WP_008837100.1

6. 3 hydroxyacyl CoA dehydratase  3 hydroxydodecanoyl CoA
   (S)-3-Hydroxydodecanoyl-CoA <=> H2O + Trans Dodec 2 enoyl CoA  (cytosol)
   Genes: WP_008840090.1

7. Glutaredoxin reductase, EC 1.8.4.2
   Glutaredoxin (oxidized) + 2 Reduced glutathione => Glutaredoxin (reduced) + Oxidized glutathione  (cytosol)
   Genes: WP_008835137.1 or WP_008836598.1

8. 3 hydroxyacyl CoA dehydrogenase  acetoacetyl CoA
   Acetoacetyl-CoA + H+ + NADH <=> NAD+ + S 3 Hydroxybutyryl CoA  (cytosol)
   Genes: WP_008835079.1

9. 3 hydroxyacyl CoA dehydratase  3 hydroxybutanoyl CoA
   S 3 Hydroxybutyryl CoA <=> Crotonoyl-CoA + H2O  (cytosol)
   Genes: WP_008840090.1

10. Phosphoglycerate kinase
   3-Phospho-D-glyceroyl phosphate + ADP <=> 3-Phospho-D-glycerate + ATP  (cytosol)
   Genes: WP_008834878.1

11. Phosphoglycerate mutase, EC 5.4.2.12
   3-Phospho-D-glycerate <=> D-Glycerate 2-phosphate  (cytosol)
   Genes: WP_008839312.1

12. Xylose isomerase, EC 5.3.1.5
   D-Fructose => D-Glucose  (cytosol)
   Genes: WP_008835191.1

Genes: WP_008835433.1, WP_008835720.1, WP_008837100.1, WP_008840090.1, WP_008835137.1, WP_008836598.1, WP_008835079.1, WP_008834878.1, WP_008839312.1, WP_008835191.1